# RNA polymerase - Actinobacillus delphinicola
KEGG pathway adp03020
Organism: Actinobacillus delphinicola (Prokaryotes > Bacteria > other Gammaproteobacteria > Actinobacillus)
Projected from a reference pathway through KEGG orthologs, so not all of it need apply to this organism.
Class: Genetic Information Processing > Transcription

Genes:
* rpoB (NCTC12871_00782): DNA-directed RNA polymerase subunit beta [K03043; EC 2.7.7.6]
* rpoC (NCTC12871_00783): DNA-directed RNA polymerase subunit beta' [K03046; EC 2.7.7.6]
* rpoA (NCTC12871_00993): DNA-directed RNA polymerase subunit alpha [K03040; EC 2.7.7.6]
* rpoZ (NCTC12871_01114): DNA-directed RNA polymerase subunit omega [K03060; EC 2.7.7.6]
